Toluene degradation - Trinickia caryophylli
KEGG pathway tcar00623
Organism: Trinickia caryophylli (Prokaryotes > Bacteria > Betaproteobacteria > Trinickia)
Derived from the reference map by orthology, which does not show that the pathway is active here.
Class: Metabolism > Xenobiotics biodegradation and metabolism

## Reactions
- Benzaldehyde => Benzoate. Benzaldehyde + NAD+ + H2O <=> Benzoate + NADH + H+ (R01419, EC 1.2.1.28). Catalysed by benzaldehyde dehydrogenase (NAD): U0034_23255.
- 3-Hydroxybenzaldehyde => 3-Hydroxybenzoate. 3-Hydroxybenzaldehyde + NAD+ + H2O <=> 3-Hydroxybenzoate + NADH + H+ (R07667, EC 1.2.1.28). Catalysed by benzaldehyde dehydrogenase (NAD): U0034_23255.
- 4-Hydroxybenzaldehyde => 4-Hydroxybenzoate. 4-Hydroxybenzaldehyde + NAD+ + H2O <=> 4-Hydroxybenzoate + NADH + H+ (R01293, EC 1.2.1.28). Catalysed by benzaldehyde dehydrogenase (NAD): U0034_23255.
- 4-Methylcatechol => 3-Methyl-cis,cis-hexadienedioate. 4-Methylcatechol + Oxygen <=> 3-Methyl-cis,cis-hexadienedioate (R05299, EC 1.13.11.1). Catalysed by catechol 1,2-dioxygenase: catA (U0034_22875).
- 3-Methyl-cis,cis-hexadienedioate => 4-Methylmuconolactone. 4-Methylmuconolactone <=> 3-Methyl-cis,cis-hexadienedioate (R05300, EC 5.5.1.1). Catalysed by muconate cycloisomerase: U0034_22885.
- 3-Methyl-cis,cis-hexadienedioate <=> 3-Methylmuconolactone (R09229, EC 5.5.1.1). Catalysed by muconate cycloisomerase: U0034_22885.
- 3-Chloro-2-methyldienelactone => 3-Chloro-2-methylmaleylacetate. 3-Chloro-2-methyldienelactone + H2O <=> 3-Chloro-2-methylmaleylacetate (R09220, EC 3.1.1.45). Catalysed by carboxymethylenebutenolidase: U0034_27270, U0034_08910.
- 2-Chloro-5-methyl-cis-dienelactone => 2-Chloro-5-methylmaleylacetate. 2-Chloro-5-methyl-cis-dienelactone + H2O <=> 2-Chloro-5-methylmaleylacetate (R09222, EC 3.1.1.45). Catalysed by carboxymethylenebutenolidase: U0034_27270, U0034_08910.
